CRISPR-Cas system in Prauserella marina DSM 45268

Genome GCF_002240355.1 (Actinomycetota); 7 of 46 orthologous groups present.

- Cas3, CRISPR-Cas type I system-associated endonuclease/helicase Cas3 (COG1203): BAY61_RS10110 (WP_091795504.1, 931 aa)
- Cas1, CRISPR-Cas system-associated integrase Cas1 (COG1518): BAY61_RS10080 (WP_091795486.1, 321 aa)
- Cas5, CRISPR/Cas system-associated protein Cas5, RAMP superfamily (COG1688): BAY61_RS10090 (WP_091795492.1, 232 aa)
- Csa3, CRISPR-associated protein Csa3, CARF domain (COG3415): BAY61_RS25165 (WP_091806993.1, 360 aa)
- Cas6e, CRISPR-Cas system endoribonuclease Cas6e, RAMP superfamily (COG5934): BAY61_RS10095 (WP_091795496.1, 374 aa)
- Cas8e, CRISPR-Cas system type I-E effector complex large subunit Cas8e (COG5942): BAY61_RS10105 (WP_091795501.1, 553 aa)
- Cse2gr11, CRISPR-Cas system type I-E effector complex small subunit Cse2 (COG5949): BAY61_RS10100 (WP_091795499.1, 215 aa)
Not found in this genome: Csm5 (COG1332), Cmr4 (COG1336), Csm3 (COG1337), Cas2 (COG1343), Cas10 (COG1353), Cmr1 (COG1367), Csm2 (COG1421), Cas4 (COG1468), Csx1 (COG1517), Csm4 (COG1567), Cas6 (COG1583), Cmr6 (COG1604), Cmr3 (COG1769), Cas7 (COG1857), Cas3 (COG2254), Cmr5 (COG3337), Cas9 (COG3513), Cas7 (COG3649), Csm6 (COG4006), Cas4 (COG4343), Cas6a (COG5551), Cas10d (COG5930), Cas12a (COG5931), Cas3f (COG5932), Cas5f (COG5933), Cas6f (COG5935), Cas7f (COG5936), Cas8a4 (COG5937), Cas8b1 (COG5938), Cas8b2 (COG5939), Cas8b3 (COG5940), Cas8c (COG5941), Cas8f (COG5943), Cas8g1 (COG5944), Csb1gr7 (COG5945), Csb5gr5 (COG5946), Csc1gr5 (COG5947), Csc2gr7 (COG5948), Csx10gr5 (COG5950)
